Cysteine Metabolism in Streptomyces glaucescens GLA O
Subsystem of EMBL GEMs Streptomyces glaucescens GLA O, a genome-scale metabolic model of Streptomyces glaucescens GLA O. It holds 8 reactions and 12 genes.
The model file names no subsystems; reactions are grouped by the subsystem or pathway that their identifiers have in BiGG, VMH, KEGG or MetaCyc, so a group may be only a fragment of its pathway.

1. Alanyl aminopeptidase (cys-gly) (AMPTASECG), EC 3.4.13.18
   Cys-Gly + H2O -> L-Cysteine + Glycine  (cytosol)
   Genes: WP_043500223.1 or WP_043500907.1

2. Cysteine Desulfhydrase (CYSDS), EC 4.4.1.8
   L-Cysteine + H2O -> Hydrogen sulfide + Ammonium + Pyruvate  (cytosol)
   Genes: WP_052413631.1

3. Cysteine synthase (CYSS), EC 2.5.1.65
   O-Acetyl-L-serine + Hydrogen sulfide -> Acetate + L-Cysteine + H+  (cytosol)
   Genes: WP_043498324.1 or WP_043501218.1

4. Sulfate adenyltransferase (SADT2), EC 2.7.7.4
   ATP + GTP + H2O + Sulfate -> Adenosine 5'-phosphosulfate + GDP + Phosphate + Diphosphate  (cytosol)
   Genes: WP_043503311.1 or (WP_043504893.1 and WP_043504894.1)

5. Adenylyl-sulfate kinase (ADSK), EC 2.7.1.25
   Adenosine 5'-phosphosulfate + ATP -> ADP + H+ + 3'-Phosphoadenylyl sulfate  (cytosol)
   Genes: WP_043507031.1 or (WP_043504893.1 and WP_043504894.1)

6. Phosphoadenylyl-sulfate reductase (thioredoxin) (PAPSR), EC 1.8.4.8
   3'-Phosphoadenylyl sulfate + Reduced thioredoxin -> 2 H+ + Adenosine 3',5'-bisphosphate + Sulfite + Oxidized thioredoxin  (cytosol)
   Genes: WP_043502390.1 or WP_043504895.1

7. 3',5'-bisphosphate nucleotidase (BPNT), EC 3.1.3.7
   H2O + Adenosine 3',5'-bisphosphate -> AMP + Phosphate  (cytosol)

8. Serine O-acetyltransferase (SERAT), EC 2.3.1.30
   Acetyl-CoA + L-Serine <-> O-Acetyl-L-serine + CoA  (cytosol)
   Genes: WP_043499787.1